A KEGG organism pathway
Organism: Streptococcus dysgalactiae subsp. equisimilis RE378 (Prokaryotes > Bacteria > Bacilli > Streptococcus)
Genes are placed on KEGG's reference pathway by orthology. The organism may not use every step.

Interactions and regulation (reference wiring, genes placed by orthology):
Orthophosphate is linked to pnpS (relation type not given).
pnpS activates phoP by phosphorylation.
Bacitracin/Ramoplanin A2/Vancomycin is linked to yvqE (relation type not given).
yvqE activates yvqC by phosphorylation.
yvqC induces expression of yvqE and yvqC.
vicK activates vicR by phosphorylation.
Bacitracin is linked to the complex of bceB + GGS_0958 [braD] (relation type not given).
GGS_1012 [ciaH] inhibits GGS_1013 [ciaR].
GGS_1013 [ciaR] induces expression of GGS_1013 [ciaR] and GGS_1012 [ciaH].
covS activates covR by phosphorylation.
ihk activates irr by phosphorylation.
lytS activates lytR by phosphorylation.
lytR induces expression of lrgA and lrgB.
fasC/fasB activates fasA by phosphorylation.
yesM activates yesN by phosphorylation.
bceB activates bceS.
bceS activates bceR by phosphorylation.
bceR induces expression of GGS_0958 [braD] and bceB.

Genes:
pnpS (GGS_0563): two-component sensor histidine kinase [K07636; EC 2.7.13.3]
phoP (GGS_0562): two-component response regulator [K07658]
pstS (GGS_0564): phosphate ABC transporter, phosphate-binding protein [K02040]
pstS (GGS_1020): phosphate-binding protein [K02040]
htrA (GGS_1977): endopeptidase [K04771; EC 3.4.21.107]
vicK (GGS_0544): truncated two-component response regulator [K07652; EC 2.7.13.3]
vicR (GGS_0543): two-component response regulator [K07668]
dnaA (GGS_0001): chromosomal replication initiator protein dnaA [K02313]
bceB (GGS_0957): bacitracin export permease protein [K19084]
GGS_0958: ABC transporter ATP-binding protein [K19083]
bceS (GGS_0955): two component system histidine kinase [K19081; EC 2.7.13.3]
bceR (GGS_0956): two-component response regulator [K19082]
dltA (GGS_1190): D-alanine-poly (phosphoribitol) ligase subunit 1 [K03367; EC 6.1.1.13]
dltB (GGS_1189): D-alanyl transfer protein [K03739]
dltD (GGS_1188): putative secreted protein [K03740]
GGS_1012: putative histidine kinase protein [K14982; EC 2.7.13.3]
GGS_1013: putative response regulator [K14983]
GGS_1649: putative N-acetyl-muramidase [K07260; EC 3.4.17.14]
covS (GGS_0385): transmembrane histidine kinase [K18940; EC 2.7.13.3]
covR (GGS_0384): response regulator [K18941]
ihk (GGS_0901): two component system histidine kinase [K18986; EC 2.7.13.3]
irr (GGS_0900): two-component response regulator [K18987]
citC (GGS_0961): (citrate [pro-3S]-lyase)-ligase [K01910; EC 6.2.1.22]
GGS_0851: NAD-dependent malic enzyme [K00027; EC 1.1.1.38]
malP (GGS_0850): putative L-malate permease [K11616]
lytS (GGS_0318): autolysin sensor kinase protein [K07704; EC 2.7.13.3]
lytR (GGS_0319): two-component response regulator [K07705]
lrgA (GGS_0320): murein hydrolase regulator [K05338]
lrgB (GGS_0321): antiholin-like protein [K05339]
fasC (GGS_1789): sensory transduction protein kinase [K07706; EC 2.7.13.3]
fasB (GGS_1790): sensory transduction protein kinase [K07706; EC 2.7.13.3]
fasA (GGS_1788): response regulator [K07707]
comX.2 (GGS_0306): putative competence protein ComX1 [K12296]
ComX1 (GGS_0354): putative competence protein [K12296]
GGS_1307: putative oxalate:formate antiporter [K08177]
GGS_0009: beta-lactamase [K01467; EC 3.5.2.6]
yvqE (GGS_1522): two-component response sensor [K11617; EC 2.7.13.3]
yvqC (GGS_1521): putative two-component response regulator [K11618]
yvqF (GGS_1523): transporter yvqF [K11622]
glnA (GGS_1756): putative glutamine synthetase [K01915; EC 6.3.1.2]
atoD.1 (GGS_1534): acetate CoA-transferase alpha subunit [K01034; EC 2.8.3.8, 2.8.3.9]
atoA (GGS_1535): acetate CoA-transferase beta subunit [K01035; EC 2.8.3.8, 2.8.3.9]
GGS_0536: acetyl-CoA acetyl transferase [K00626; EC 2.3.1.9]
atoB (GGS_1533): acetyl-CoA acetyl transferase [K00626; EC 2.3.1.9]
yesM (GGS_1414): two-component sensor kinase [K07718; EC 2.7.13.3]
yesM (GGS_1446): two-component sensor kinase [K07718; EC 2.7.13.3]
yesN (GGS_1099): two-component response regulator [K07720]
yesN (GGS_1445): two-component response regulator [K07720]
cydA (GGS_0111): cytochrome d ubiquinol oxidase, subunit II [K00425; EC 7.1.1.7]
cydB (GGS_0112): cytochrome d ubiquinol oxidase, subunit II [K00426; EC 7.1.1.7]
acp1 (GGS_0056): protein tyrosine phosphatase [K25307; EC 3.1.3.48]

This pathway is Two-component system - Streptococcus dysgalactiae subsp. equisimilis RE378.
KEGG pathway sda02020
Class: Environmental Information Processing > Signal transduction

Two-component signal transduction systems enable bacteria to sense, respond, and adapt to changes in their environment or in their intracellular state. Each two-component system consists of a sensor protein-histidine kinase (HK) and a response regulator (RR). In the prototypical two-component pathway, the sensor HK phosphorylates its own conserved His residue in response to a signal(s) in the environment. Subsequently, the phosphoryl group of HK is transferred onto a specific Asp residue on the RR. The activated RR can then effect changes in cellular physiology, often by regulating gene expression. Two-component pathways thus often enable cells to sense and respond to stimuli by inducing changes in transcription.
